Pathway: Prodigiosin biosynthesis - Geomonas subterranea
KEGG pathway gsub00333
Organism: Geomonas subterranea (Prokaryotes > Bacteria > Thermodesulfobacteriota > Geomonas)
Genes are placed on KEGG's reference pathway by orthology. The organism may not use every step.
Class: Metabolism > Biosynthesis of other secondary metabolites

[Reactions]
L-Proline => L-Prolyl-[pcp]. L-Proline + Peptidyl-carrier protein + ATP <=> L-Prolyl-[pcp] + AMP + Diphosphate (R06746, EC 6.2.1.53). Catalysed by L-proline---[L-prolyl-carrier protein] ligase: KP001_13540.
L-Prolyl-[pcp] => Pyrrole-2-carbonyl-[pcp]. L-Prolyl-[pcp] + 2 Electron-transferring flavoprotein <=> Pyrrole-2-carbonyl-[pcp] + 2 Reduced electron-transferring flavoprotein (R06747, EC 1.3.8.14). Catalysed by L-prolyl-PCP dehydrogenase: KP001_13535.
Malonyl-CoA => Dodecanoyl-[acyl-carrier protein]. Malonyl-CoA + Acetyl-CoA <=> Dodecanoyl-[acyl-carrier protein] (R11671). Catalysed by 3-oxoacyl-[acyl-carrier protein] reductase: fabG (KP001_01880), fabG (KP001_10380); enoyl-[acyl-carrier protein] reductase I: KP001_08740; [acyl-carrier-protein] S-malonyltransferase: fabD (KP001_10385).
